A possible reaction pathway of the oxidative ring-closure of 1a
PMC4311764
